Pathway: Nitrotoluene degradation - Methylobacterium mesophilicum
KEGG pathway mmes00633
Organism: Methylobacterium mesophilicum (Prokaryotes > Bacteria > Alphaproteobacteria > Methylobacterium)
Genes are placed on KEGG's reference pathway by orthology. The organism may not use every step.
Class: Metabolism > Xenobiotics biodegradation and metabolism

Reactions:
- Trinitrotoluene => 4-Hydroxylamino-2,6-dinitrotoluene. Trinitrotoluene + 2 NADPH + 2 H+ <=> 4-Hydroxylamino-2,6-dinitrotoluene + 2 NADP+ + H2O (R08014, EC 1.-.-.-). Catalysed by N-ethylmaleimide reductase: MMSR116_10310, MMSR116_22625.
- Trinitrotoluene => 4-Hydroxylamino-2,6-dinitrotoluene. Trinitrotoluene + 2 NADH + 2 H+ <=> 4-Hydroxylamino-2,6-dinitrotoluene + 2 NAD+ + H2O (R08017, EC 1.-.-.-). Catalysed by N-ethylmaleimide reductase: MMSR116_10310, MMSR116_22625.
- Trinitrotoluene => 2-Hydroxylamino-4,6-dinitrotoluene. Trinitrotoluene + 2 NADH + 2 H+ <=> 2-Hydroxylamino-4,6-dinitrotoluene + 2 NAD+ + H2O (R08042, EC 1.-.-.-). Catalysed by N-ethylmaleimide reductase: MMSR116_10310, MMSR116_22625.

Compounds on the reference map, across all species:
4-Cresol; (S)-Methylmalonate semialdehyde; 2,4-Dinitrotoluene; 2,4-Diaminotoluene; Trinitrotoluene; 4-Hydroxylamino-2,6-dinitrotoluene; 2-Hydroxylamino-4,6-dinitrotoluene; 4-Amino-2,6-dinitrotoluene; 2-Amino-4,6-dinitrotoluene; 2,4-Diamino-6-nitrotoluene; 2,6-Diamino-4-nitrotoluene; 2-Amino-4-nitrotoluene; 2,4-Diamino-6-hydroxylaminotoluene; 2,4,6-Triaminotoluene; 2,4,6-Trihydroxytoluene; 2,4-Dihydroxylamino-6-nitrotoluene; 4-Amino-2-hydroxylamino-6-nitrotoluene; 4,4',6,6'-Tetranitro-2,2'-azoxytoluene; 2,4',6,6'-Tetranitro-2',4-azoxytoluene; 2,2',6,6'-Tetranitro-4,4'-azoxytoluene; 2-Amino-5-hydroxyl-4-hydroxylamino-6-nitrotoluene; 4-Acetamido-2-amino-6-nitrotoluene; 4-Methyl-5-nitrocatechol; 2-Hydroxy-5-methylquinone; 2,4,5-Trihydroxytoluene; cis,cis-2,4-Dihydroxy-5-methyl-6-oxo-2,4-hexadienoate; 4-Amino-2-nitrotoluene

Related pathways:
- Valine, leucine and isoleucine degradation; Toluene degradation
